Pyruvate metabolism in Polynucleobacter cosmopolitanus MWH MoIso2
Subsystem of EMBL GEMs Polynucleobacter cosmopolitanus MWH MoIso2, a genome-scale metabolic model of Polynucleobacter cosmopolitanus MWH MoIso2. It holds 3 reactions and 2 genes.
The model file names no subsystems; reactions are grouped by the subsystem or pathway that their identifiers have in BiGG, VMH, KEGG or MetaCyc, so a group may be only a fragment of its pathway.

1. Acetaldehyde dehydrogenase (acetylating), EC 1.2.1.10
   Acetaldehyde + CoA + NAD+ <-> Acetyl-CoA + H+ + NADH  (cytosol)
   Genes: WP_089515090.1

2. Acetyl-CoA synthetase, EC 6.2.1.1
   Acetate + ATP + CoA -> Acetyl-CoA + AMP + Diphosphate  (cytosol)
   Genes: WP_089515525.1

3. Lactate racemase, EC 5.1.2.1
   L-Lactate <-> D-Lactate  (cytosol)

Genes: WP_089515090.1, WP_089515525.1